# Carbon fixation pathways in prokaryotes - Lutimonas zeaxanthinifaciens
KEGG pathway luy00720
Organism: Lutimonas zeaxanthinifaciens (Prokaryotes > Bacteria > Bacteroidota > Lutimonas)
Projected from a reference pathway through KEGG orthologs, so not all of it need apply to this organism.
Class: Metabolism > Energy metabolism

## Phosphate acetyltransferase-acetate kinase pathway, acetyl-CoA => acetate (module M00579, complete in this genome)
(1) Acetyl-CoA <=> Acetyl phosphate. Acetyl-CoA + Orthophosphate <=> CoA + Acetyl phosphate (R00230, EC 2.3.1.8). Catalysed by phosphate acetyltransferase: pta (QZH61_04525).
(2) Acetyl phosphate <=> Acetate. ATP + Acetate <=> ADP + Acetyl phosphate (R00315, EC 2.7.2.1). Catalysed by acetate kinase: QZH61_04530.

## Reductive citrate cycle (Arnon-Buchanan cycle) (module M00173, partly present)
(1) Acetyl-CoA => Pyruvate. 2 Reduced ferredoxin + Acetyl-CoA + CO2 + 2 H+ <=> 2 Oxidized ferredoxin + Pyruvate + CoA (R01196, EC 1.2.7.1, 1.2.7.11). Catalysed by 2-oxoglutarate/2-oxoacid ferredoxin oxidoreductase subunit alpha: QZH61_03085; 2-oxoglutarate/2-oxoacid ferredoxin oxidoreductase subunit beta: QZH61_03090; pyruvate-ferredoxin/flavodoxin oxidoreductase: nifJ (QZH61_03075). Alternatively: Pyruvate + CoA + Oxidized flavodoxin <=> Acetyl-CoA + CO2 + Reduced flavodoxin (R10866, EC 1.2.8.1). Catalysed by pyruvate-ferredoxin/flavodoxin oxidoreductase: nifJ.
(2) Pyruvate => Phosphoenolpyruvate. ATP + Pyruvate + Orthophosphate <=> AMP + Phosphoenolpyruvate + Diphosphate (R00206, EC 2.7.9.1). Catalysed by pyruvate, orthophosphate dikinase: ppdK (QZH61_06435).
(3) Phosphoenolpyruvate => Oxaloacetate. Orthophosphate + Oxaloacetate <=> H2O + Phosphoenolpyruvate + CO2 (R00345, EC 4.1.1.31). Catalysed by phosphoenolpyruvate carboxylase: QZH61_05890, QZH61_08785.
(4) Oxaloacetate => (S)-Malate. (S)-Malate + NAD+ <=> Oxaloacetate + NADH + H+ (R00342, EC 1.1.1.37). Catalysed by malate dehydrogenase: QZH61_01910.
(5) (S)-Malate <=> Fumarate. (S)-Malate <=> Fumarate + H2O (R01082, EC 4.2.1.2). Catalysed by fumarate hydratase, class II: fumC (QZH61_04575).
(6) Fumarate <=> Succinate. Quinone + Succinate <=> Hydroquinone + Fumarate (R02164, EC 1.3.5.1). Catalysed by succinate dehydrogenase flavoprotein subunit: QZH61_15570; succinate dehydrogenase iron-sulfur subunit: QZH61_15565; succinate dehydrogenase cytochrome b subunit: QZH61_15575.
(7) Succinate => Succinyl-CoA. ATP + Succinate + CoA <=> ADP + Orthophosphate + Succinyl-CoA (R00405, EC 6.2.1.5). Catalysed by succinyl-CoA synthetase alpha subunit: sucD (QZH61_08685); succinyl-CoA synthetase beta subunit: sucC (QZH61_09005).
(8) Succinyl-CoA => 2-Oxoglutarate. 2 Reduced ferredoxin + Succinyl-CoA + CO2 + 2 H+ <=> 2 Oxidized ferredoxin + 2-Oxoglutarate + CoA (R01197, EC 1.2.7.11, 1.2.7.3). Catalysed by 2-oxoglutarate/2-oxoacid ferredoxin oxidoreductase subunit alpha: QZH61_03085; 2-oxoglutarate/2-oxoacid ferredoxin oxidoreductase subunit beta: QZH61_03090.
(9) 2-Oxoglutarate => Isocitrate. Isocitrate + NADP+ <=> 2-Oxoglutarate + CO2 + NADPH + H+ (R00267, EC 1.1.1.42). Catalysed by isocitrate dehydrogenase: QZH61_10650.
(10) Isocitrate => cis-Aconitate. Isocitrate <=> cis-Aconitate + H2O (R01900, EC 4.2.1.3). Catalysed by aconitate hydratase A / 2-methylisocitrate dehydratase: QZH61_09705.
(11) cis-Aconitate => Citrate. Citrate <=> cis-Aconitate + H2O (R01325, EC 4.2.1.3). Catalysed by aconitate hydratase A / 2-methylisocitrate dehydratase: QZH61_09705.
(12) Citrate => (3S)-Citryl-CoA. Reaction R01322. No gene is listed for this step.
(13) (3S)-Citryl-CoA => Oxaloacetate + Acetyl-CoA. Reaction R00354. No gene is listed for this step.

## Further reactions
* Acetyl-CoA => Malonyl-CoA. ATP + Acetyl-CoA + HCO3- <=> ADP + Orthophosphate + Malonyl-CoA (R00742, EC 6.4.1.2). Catalysed by acetyl-CoA carboxylase, biotin carboxylase subunit: accC (QZH61_02115), accC (QZH61_14465); acetyl-CoA carboxylase carboxyl transferase subunit alpha: QZH61_06205; acetyl-CoA carboxylase carboxyl transferase subunit beta: accD (QZH61_00410); acetyl-CoA carboxylase biotin carboxyl carrier protein: accB (QZH61_14470).
* (S)-Methylmalonyl-CoA => (R)-Methylmalonyl-CoA. (R)-Methylmalonyl-CoA <=> (S)-Methylmalonyl-CoA (R02765, EC 5.1.99.1). Catalysed by methylmalonyl-CoA/ethylmalonyl-CoA epimerase: mce (QZH61_03030), mce (QZH61_13240).
* (R)-Methylmalonyl-CoA <=> Succinyl-CoA (R00833, EC 5.4.99.2). Catalysed by methylmalonyl-CoA mutase: QZH61_13270, scpA (QZH61_13275).
* Acetoacetyl-CoA => Acetyl-CoA. 2 Acetyl-CoA <=> CoA + Acetoacetyl-CoA (R00238, EC 2.3.1.9). Catalysed by acetyl-CoA C-acetyltransferase: QZH61_07125.
* Formate + Tetrahydrofolate => 10-Formyltetrahydrofolate. Tetrahydrofolate + Formate + ATP <=> ADP + Orthophosphate + 10-Formyltetrahydrofolate (R00943, EC 6.3.4.3). Catalysed by formate--tetrahydrofolate ligase: QZH61_01900.
* 10-Formyltetrahydrofolate => 5,10-Methenyltetrahydrofolate. 5,10-Methenyltetrahydrofolate + H2O <=> 10-Formyltetrahydrofolate + H+ (R01655, EC 3.5.4.9). Catalysed by methylenetetrahydrofolate dehydrogenase (NADP+) / methenyltetrahydrofolate cyclohydrolase: folD (QZH61_10720).
* 5,10-Methenyltetrahydrofolate => 5,10-Methylenetetrahydrofolate. 5,10-Methylenetetrahydrofolate + NADP+ <=> 5,10-Methenyltetrahydrofolate + NADPH (R01220, EC 1.5.1.5). Catalysed by methylenetetrahydrofolate dehydrogenase (NADP+) / methenyltetrahydrofolate cyclohydrolase: folD.
* 5,10-Methylenetetrahydrofolate => 5-Methyltetrahydrofolate. 5-Methyltetrahydrofolate + NAD+ <=> 5,10-Methylenetetrahydrofolate + NADH + H+ (R07168, EC 1.5.1.54). Catalysed by methylenetetrahydrofolate reductase (NADH): metF (QZH61_14375).
* Acetate => Acetyl-CoA. ATP + Acetate + CoA <=> AMP + Diphosphate + Acetyl-CoA (R00235, EC 6.2.1.1). Catalysed by acetyl-CoA synthetase: acs (QZH61_11630).

## Modules complete in this genome
* Phosphate acetyltransferase-acetate kinase pathway, acetyl-CoA => acetate (M00579)
